7-cyano-7-deazaguanine biosynthesis in Burkholderia pseudomallei 1026b

Class: Purine metabolism. Proteins placed by automatic annotation (unreviewed entries).

Member: 6-carboxytetrahydropterin synthase (EC 4.1.2.50). Genes: BP1026B_I3336 (A0A0H3HUG5)
  7,8-dihydroneopterin 3'-triphosphate + H2O = 6-carboxy-5,6,7,8-tetrahydropterin + triphosphate + acetaldehyde + 2 H(+) [RHEA:27966]
Member: 7-carboxy-7-deazaguanine synthase (EC 4.3.99.3). Genes: queE (BP1026B_I3337, A0A0H3HNP7)
  6-carboxy-5,6,7,8-tetrahydropterin + H(+) = 7-carboxy-7-carbaguanine + NH4(+) [RHEA:27974]
Member: 7-cyano-7-deazaguanine synthase (EC 6.3.4.20). Genes: queC (BP1026B_I3338, A0A0H3HST7)
  7-carboxy-7-carbaguanine + NH4(+) + 2 ATP = 7-cyano-7-carbaguanine + 2 AMP + 2 diphosphate + 2 H(+) [RHEA:27982]
